# Vesicle trafficking > post-Golgi trafficking > vacuolar protein sorting > regulatory factor (COV1)

Organism: Lupinus albus
Source: MapMan bin assignment (PLAZA 5.0)

Genes assigned to this bin (8):
- Lalb_Chr05g0222961
- Lalb_Chr08g0238741
- Lalb_Chr09g0331271
- Lalb_Chr11g0068181
- Lalb_Chr14g0369201
- Lalb_Chr14g0371571
- Lalb_Chr22g0355531
- Lalb_Chr24g0397551

Identifier: 22.3.3.3
Parent bin: Vesicle trafficking > post-Golgi trafficking > vacuolar protein sorting
